KDO(2)-lipid A biosynthesis in Candidatus Sulfurimonas baltica

Class: Glycolipid biosynthesis. Proteins placed by automatic annotation (unreviewed entries).

Other members. Genes: acpP (HUE88_02200, A0A7S7LVY9)
